MapMan bin: Protein modification > phosphorylation > protein serine/threonine phosphatase superfamily > PPP Fe-Zn-dependent phosphatase families > PP7-class phosphatase
Species: Panicum hallii
Database: MapMan bin assignment (PLAZA 5.0)
Identifier: 18.4.25.1.6
Parent bin: Protein modification > phosphorylation > protein serine/threonine phosphatase superfamily > PPP Fe-Zn-dependent phosphatase families

Genes assigned to this bin (1):
- Pahal.6G263500
